MapMan bin: Protein homeostasis > ubiquitin-proteasome system > 26S proteasome > 20S core particle > beta-type components
Species: Arabidopsis thaliana
Database: MapMan bin assignment (MapMan store resource 532)
Identifier: 19.2.5.1.2
Parent bin: Protein homeostasis > ubiquitin-proteasome system > 26S proteasome > 20S core particle
Child terms with annotated genes: Protein homeostasis > ubiquitin-proteasome system > 26S proteasome > 20S core particle > beta-type components > component beta type-1 (1); Protein homeostasis > ubiquitin-proteasome system > 26S proteasome > 20S core particle > beta-type components > component beta type-2 (2); Protein homeostasis > ubiquitin-proteasome system > 26S proteasome > 20S core particle > beta-type components > component beta type-3 (2); Protein homeostasis > ubiquitin-proteasome system > 26S proteasome > 20S core particle > beta-type components > component beta type-4 (2); Protein homeostasis > ubiquitin-proteasome system > 26S proteasome > 20S core particle > beta-type components > component beta type-5 (2); Protein homeostasis > ubiquitin-proteasome system > 26S proteasome > 20S core particle > beta-type components > component beta type-6 (1); Protein homeostasis > ubiquitin-proteasome system > 26S proteasome > 20S core particle > beta-type components > component beta type-7 (1)

Protein homeostasis > ubiquitin-proteasome system > 26S proteasome > 20S core particle > beta-type components > component beta type-1 (1):
PBA1

Protein homeostasis > ubiquitin-proteasome system > 26S proteasome > 20S core particle > beta-type components > component beta type-2 (2):
- PBB1 (N-terminal nucleophile aminohydrolases (Ntn hydrolases) superfamily protein)
- PBB2 (20S proteasome beta subunit PBB2)

Protein homeostasis > ubiquitin-proteasome system > 26S proteasome > 20S core particle > beta-type components > component beta type-3 (2):
PBC1, PBC2

Protein homeostasis > ubiquitin-proteasome system > 26S proteasome > 20S core particle > beta-type components > component beta type-4 (2):
PBD1, PBD2

Protein homeostasis > ubiquitin-proteasome system > 26S proteasome > 20S core particle > beta-type components > component beta type-5 (2):
- AT3G26340 (N-terminal nucleophile aminohydrolases (Ntn hydrolases) superfamily protein)
- PBE1 (20S proteasome beta subunit E1)

Protein homeostasis > ubiquitin-proteasome system > 26S proteasome > 20S core particle > beta-type components > component beta type-6 (1):
PBF1

Protein homeostasis > ubiquitin-proteasome system > 26S proteasome > 20S core particle > beta-type components > component beta type-7 (1):
- PBG1 (20S proteasome beta subunit G1)
